Pathway: Aminoacyl-tRNA biosynthesis - Corynebacterium jamesii
KEGG pathway cjam00970
Organism: Corynebacterium jamesii (Prokaryotes > Bacteria > Actinomycetota > Corynebacterium)
Genes are placed on KEGG's reference pathway by orthology. The organism may not use every step.
Only part of this genome's gene assignments is listed here.
Class: Genetic Information Processing > Translation

Reactions:
- L-Asparaginyl-tRNA(Asn) => L-Aspartyl-tRNA(Asn). L-Asparaginyl-tRNA(Asn) + L-Glutamate + Orthophosphate + ADP <=> L-Aspartyl-tRNA(Asn) + L-Glutamine + ATP + H2O (R04212, EC 6.3.5.6). Catalysed by aspartyl-tRNA(Asn)/glutamyl-tRNA(Gln) amidotransferase subunit B: gatB (ACKFRT_01575).
- Glutaminyl-tRNA => L-Glutamyl-tRNA(Gln). Glutaminyl-tRNA + L-Glutamate + Orthophosphate + ADP <=> L-Glutamyl-tRNA(Gln) + L-Glutamine + ATP + H2O (R03905, EC 6.3.5.7). Catalysed by aspartyl-tRNA(Asn)/glutamyl-tRNA(Gln) amidotransferase subunit B: gatB.
- L-Phenylalanine => L-Phenylalanyl-tRNA(Phe). ATP + L-Phenylalanine + tRNA(Phe) <=> AMP + Diphosphate + L-Phenylalanyl-tRNA(Phe) (R03660, EC 6.1.1.20). Catalysed by phenylalanyl-tRNA synthetase alpha chain: pheS (ACKFRT_03780).
- L-Threonine => L-Threonyl-tRNA(Thr). ATP + L-Threonine + tRNA(Thr) <=> AMP + Diphosphate + L-Threonyl-tRNA(Thr) (R03663, EC 6.1.1.3). Catalysed by threonyl-tRNA synthetase: thrS (ACKFRT_02695).
- L-Aspartate => L-Aspartyl-tRNA(Asp). tRNA(Asp) + L-Aspartate + ATP <=> L-Aspartyl-tRNA(Asp) + Diphosphate + AMP (R05577, EC 6.1.1.12). Catalysed by aspartyl-tRNA synthetase: aspS (ACKFRT_02820).
- L-Glutamate => L-Glutamyl-tRNA(Glu). tRNA(Glu) + L-Glutamate + ATP <=> L-Glutamyl-tRNA(Glu) + Diphosphate + AMP (R05578, EC 6.1.1.17). Catalysed by glutamyl-tRNA synthetase: gltX (ACKFRT_01700).

Other genes on the map:
- ACKFRT_00430: tRNA-Gln [K14223]
